L-serine biosynthesis in Diceros bicornis minor

Class: Amino-acid biosynthesis. Proteins placed by automatic annotation (unreviewed entries).

Sub-pathway: L-serine from 3-phospho-D-glycerate
Step 1 of 3: phosphoglycerate dehydrogenase (EC 1.1.1.95). Genes: HPG69_000890 (A0A7J7E677)
  (2R)-3-phosphoglycerate + NAD(+) = 3-phosphooxypyruvate + NADH + H(+) [RHEA:12641]
Step 2 of 3: phosphoserine transaminase (EC 2.6.1.52). Genes: HPG69_007695 (A0A7J7EA69)
  O-phospho-L-serine + 2-oxoglutarate = 3-phosphooxypyruvate + L-glutamate [RHEA:14329]
Step 3 of 3: phosphoserine phosphatase (EC 3.1.3.3). Genes: HPG69_005147 (A0A7J7EFR4)
  O-phospho-L-serine + H2O = L-serine + phosphate [RHEA:21208]
  O-phospho-D-serine + H2O = D-serine + phosphate [RHEA:24873]
